Glutathione metabolism - Hymenobacter cellulosivorans
KEGG pathway hcf00480
Organism: Hymenobacter cellulosivorans (Prokaryotes > Bacteria > Bacteroidota > Hymenobacter)
The steps and any description are KEGG's general ones. This genome's genes are matched to them by orthology.
Only part of this genome's gene assignments is listed here.
Class: Metabolism > Metabolism of other amino acids

[Reactions]
* Glutathione => Glutathione disulfide. Hydrogen peroxide + 2 Glutathione <=> Glutathione disulfide + 2 H2O (R00274, EC 1.11.1.9). Catalysed by glutathione peroxidase: MUN80_22960.
* Glutathione => Cys-Gly + L-Glutamate. Glutathione + H2O <=> Cys-Gly + L-Glutamate (R00494, EC 3.4.19.13). Catalysed by gamma-glutamyltranspeptidase / glutathione hydrolase: ggt (MUN80_23445).
* Cys-Gly => Glycine + L-Cysteine. Cys-Gly + H2O <=> L-Cysteine + Glycine (R00899, EC 3.4.11.1, 3.4.11.2). Catalysed by leucyl aminopeptidase: MUN80_16010; aminopeptidase N: MUN80_01100, MUN80_09575, MUN80_13760, MUN80_18285.
* Glutathione + L-Amino acid => (5-L-Glutamyl)-L-amino acid + Cys-Gly. Glutathione + L-Amino acid <=> Cys-Gly + (5-L-Glutamyl)-L-amino acid (R01262, EC 2.3.2.2). Catalysed by gamma-glutamyltranspeptidase / glutathione hydrolase: ggt.
* R-S-Glutathione => R-S-Cysteinylglycine + L-Glutamate. R-S-Glutathione + H2O <=> R-S-Cysteinylglycine + L-Glutamate (R03916, EC 2.3.2.2). Catalysed by gamma-glutamyltranspeptidase / glutathione hydrolase: ggt.
* R-S-Cysteinylglycine => S-Substituted L-cysteine + Glycine. R-S-Cysteinylglycine + H2O <=> S-Substituted L-cysteine + Glycine (R04951, EC 3.4.11.1, 3.4.11.2). Catalysed by leucyl aminopeptidase: MUN80_16010; aminopeptidase N: MUN80_01100, MUN80_09575, MUN80_13760, MUN80_18285.
* NADP+ => NADPH. Isocitrate + NADP+ <=> 2-Oxoglutarate + CO2 + NADPH + H+ (R00267, EC 1.1.1.42). Catalysed by isocitrate dehydrogenase: icd (MUN80_08775), MUN80_14070.
* NADP+ => NADPH. 6-Phospho-D-gluconate + NADP+ <=> D-Ribulose 5-phosphate + CO2 + NADPH + H+ (R01528, EC 1.1.1.44). Catalysed by 6-phosphogluconate dehydrogenase: gndA (MUN80_20410).
* NADP+ => NADPH. beta-D-Glucose 6-phosphate + NADP+ <=> D-Glucono-1,5-lactone 6-phosphate + NADPH + H+ (R02736, EC 1.1.1.363, 1.1.1.49). Catalysed by glucose-6-phosphate 1-dehydrogenase: zwf (MUN80_20415).
* Putrescine => Spermidine. S-Adenosylmethioninamine + Putrescine <=> 5'-Methylthioadenosine + Spermidine (R01920, EC 2.5.1.16). Catalysed by spermidine synthase: MUN80_12025.
* Cadaverine => Aminopropylcadaverine. S-Adenosylmethioninamine + Cadaverine <=> 5'-Methylthioadenosine + Aminopropylcadaverine (R08359, EC 2.5.1.16). Catalysed by spermidine synthase: MUN80_12025.
